Metabolic network rhea_MYCBO of Mycobacterium bovis (strain ATCC BAA-935 / AF2122/97): one group of reactions.

- 2-hydroxy-3-oxoadipate synthase: 2-oxoglutarate + H(+) + glyoxylate <=> CO2 + 2-hydroxy-3-oxoadipate [generic compartment 1]. Genes: BQ2027_MB1280C
- 2-succinyl-5-enolpyruvyl-6-hydroxy-3-cyclohexene-1-carboxylic-acid synthase: 2-oxoglutarate + H(+) + isochorismate <=> CO2 + 5-enolpyruvoyl-6-hydroxy-2-succinyl-cyclohex-3-ene-1-carboxylate [generic compartment 1]. Genes: BQ2027_MB0570
- acetolactate synthase: (2S)-2-acetolactate + CO2 <=> H(+) + 2 pyruvate [generic compartment 1]. Genes: BQ2027_MB3028C or BQ2027_MB1851 or BQ2027_MB3027C
- transaldolase: beta-D-fructose 6-phosphate + D-erythrose 4-phosphate <=> D-glyceraldehyde 3-phosphate + D-sedoheptulose 7-phosphate [generic compartment 1]. Genes: BQ2027_MB1483C
- transketolase: aldehydo-D-ribose 5-phosphate + D-xylulose 5-phosphate <=> D-glyceraldehyde 3-phosphate + D-sedoheptulose 7-phosphate [generic compartment 1]. Genes: BQ2027_MB1484C
- 1-deoxy-D-xylulose-5-phosphate synthase: D-glyceraldehyde 3-phosphate + H(+) + pyruvate <=> CO2 + 1-deoxy-D-xylulose 5-phosphate [generic compartment 1]. Genes: BQ2027_MB2701C

Group: Transferases: transferring aldehyde or ketonic groups (EC 2.2)
